Glycolysis in Bifidobacterium xylocopae

Class: Carbohydrate degradation. Proteins placed by automatic annotation (unreviewed entries).

Sub-pathway: D-glyceraldehyde 3-phosphate and glycerone phosphate from D-glucose
Step 2 of 4: glucose-6-phosphate isomerase (EC 5.3.1.9). Genes: pgi (CRD59_04960, A0A366KDC9)
  alpha-D-glucose 6-phosphate = beta-D-fructose 6-phosphate [RHEA:11816]
Step 4 of 4: fructose-bisphosphate aldolase (EC 4.1.2.13). Genes: CRD59_05950 (A0A366KEB1)
  beta-D-fructose 1,6-bisphosphate = D-glyceraldehyde 3-phosphate + dihydroxyacetone phosphate [RHEA:14729]

Sub-pathway: D-glyceraldehyde 3-phosphate from glycerone phosphate
Step 1 of 1: triose-phosphate isomerase (EC 5.3.1.1). Genes: tpiA (CRD59_04580, A0A366KDJ8)
  D-glyceraldehyde 3-phosphate = dihydroxyacetone phosphate [RHEA:18585]

Sub-pathway: pyruvate from D-glyceraldehyde 3-phosphate
Step 2 of 5: phosphoglycerate kinase (EC 2.7.2.3). Genes: pgk (CRD59_04585, A0A366KDW3)
  (2R)-3-phosphoglycerate + ATP = (2R)-3-phospho-glyceroyl phosphate + ADP [RHEA:14801]
Step 3 of 5: phosphoglycerate mutase (2,3-diphosphoglycerate-dependent) (EC 5.4.2.11); phosphoglycerate mutase (2,3-diphosphoglycerate-independent) (EC 5.4.2.12). Genes: gpmA (CRD59_01755, A0A366KF10), gpmA (CRD59_04635, A0A366KF58)
  (2R)-2-phosphoglycerate = (2R)-3-phosphoglycerate [RHEA:15901]
Step 4 of 5: phosphopyruvate hydratase (EC 4.2.1.11). Genes: eno (CRD59_00670, A0A366KFZ7)
  (2R)-2-phosphoglycerate = phosphoenolpyruvate + H2O [RHEA:10164]
Step 5 of 5: pyruvate kinase (EC 2.7.1.40). Genes: pyk (CRD59_01095, A0A366KED5)
  pyruvate + ATP = phosphoenolpyruvate + ADP + H(+) [RHEA:18157]
